A KEGG organism pathway
Organism: Pseudomonas cannabina pv. alisalensis (Prokaryotes > Bacteria > other Gammaproteobacteria > Pseudomonas)
The steps and any description are KEGG's general ones. This genome's genes are matched to them by orthology.

Reaction sequence 1
1. Phosphoenolpyruvate + D-Erythrose 4-phosphate => 2-Dehydro-3-deoxy-D-arabino-heptonate 7-phosphate. Phosphoenolpyruvate + D-Erythrose 4-phosphate + H2O <=> 2-Dehydro-3-deoxy-D-arabino-heptonate 7-phosphate + Orthophosphate (R01826, EC 2.5.1.54). Catalysed by 3-deoxy-7-phosphoheptulonate synthase: JGS08_06655, JGS08_12355, JGS08_16505.
2. 2-Dehydro-3-deoxy-D-arabino-heptonate 7-phosphate => 3-Dehydroquinate. 2-Dehydro-3-deoxy-D-arabino-heptonate 7-phosphate <=> 3-Dehydroquinate + Orthophosphate (R03083, EC 4.2.3.4). Catalysed by 3-dehydroquinate synthase: aroB (JGS08_01365).
3. 3-Dehydroquinate <=> 3-Dehydroshikimate. 3-Dehydroquinate <=> 3-Dehydroshikimate + H2O (R03084, EC 4.2.1.10). Catalysed by 3-dehydroquinate dehydratase II: aroQ (JGS08_23205).
4. 3-Dehydroshikimate <=> Shikimate. Shikimate + NADP+ <=> 3-Dehydroshikimate + NADPH + H+ (R02413, EC 1.1.1.25). Catalysed by shikimate dehydrogenase: JGS08_14145, aroE (JGS08_26950).
5. Shikimate => Shikimate 3-phosphate. ATP + Shikimate <=> ADP + Shikimate 3-phosphate (R02412, EC 2.7.1.71). Catalysed by shikimate kinase: aroK (JGS08_01360).
6. Shikimate 3-phosphate <=> 5-O-(1-Carboxyvinyl)-3-phosphoshikimate. Phosphoenolpyruvate + Shikimate 3-phosphate <=> Orthophosphate + 5-O-(1-Carboxyvinyl)-3-phosphoshikimate (R03460, EC 2.5.1.19). Catalysed by 3-phosphoshikimate 1-carboxyvinyltransferase: JGS08_04740; cyclohexadieny/prephenate dehydrogenase / 3-phosphoshikimate 1-carboxyvinyltransferase: JGS08_06535.
7. 5-O-(1-Carboxyvinyl)-3-phosphoshikimate => Chorismate. 5-O-(1-Carboxyvinyl)-3-phosphoshikimate <=> Chorismate + Orthophosphate (R01714, EC 4.2.3.5). Catalysed by chorismate synthase: aroC (JGS08_17575).

Reaction sequence 2
1. Chorismate => Anthranilate. Chorismate + Ammonia <=> Anthranilate + Pyruvate + H2O (R00985, EC 4.1.3.27). Catalysed by anthranilate synthase component I: JGS08_02015; anthranilate synthase component II: JGS08_02140. Alternatively: Chorismate + L-Glutamine <=> Anthranilate + Pyruvate + L-Glutamate (R00986, EC 4.1.3.27). Catalysed by anthranilate synthase component I: JGS08_02015; anthranilate synthase component II: JGS08_02140.
2. Anthranilate <=> N-(5-Phospho-D-ribosyl)anthranilate. N-(5-Phospho-D-ribosyl)anthranilate + Diphosphate <=> Anthranilate + 5-Phospho-alpha-D-ribose 1-diphosphate (R01073, EC 2.4.2.18). Catalysed by anthranilate phosphoribosyltransferase: trpD (JGS08_02145).
3. N-(5-Phospho-D-ribosyl)anthranilate <=> 1-(2-Carboxyphenylamino)-1-deoxy-D-ribulose 5-phosphate (R03509, EC 5.3.1.24). Catalysed by phosphoribosylanthranilate isomerase: JGS08_09080.
4. 1-(2-Carboxyphenylamino)-1-deoxy-D-ribulose 5-phosphate <=> Indoleglycerol phosphate. 1-(2-Carboxyphenylamino)-1-deoxy-D-ribulose 5-phosphate <=> Indoleglycerol phosphate + CO2 + H2O (R03508, EC 4.1.1.48). Catalysed by indole-3-glycerol phosphate synthase: trpC (JGS08_02150).
5. Indoleglycerol phosphate <=> L-Tryptophan. L-Serine + Indoleglycerol phosphate <=> L-Tryptophan + D-Glyceraldehyde 3-phosphate + H2O (R02722, EC 4.2.1.20). Catalysed by tryptophan synthase alpha chain: JGS08_27005; tryptophan synthase beta chain: trpB (JGS08_27010).

Reaction sequence 3
1. Chorismate <=> Prephenate (R01715, EC 5.4.99.5). Catalysed by chorismate mutase: JGS08_24735; chorismate mutase / prephenate dehydratase: pheA (JGS08_06530).
2. Prephenate => Phenylpyruvate. Prephenate <=> Phenylpyruvate + H2O + CO2 (R01373, EC 4.2.1.51, 4.2.1.91). Catalysed by cyclohexadienyl dehydratase: JGS08_19095; chorismate mutase / prephenate dehydratase: pheA.
3. Phenylpyruvate <=> L-Phenylalanine. L-Phenylalanine + 2-Oxoglutarate <=> Phenylpyruvate + L-Glutamate (R00694, EC 2.6.1.57, 2.6.1.9). Catalysed by histidinol-phosphate aminotransferase: JGS08_21625; aromatic-amino-acid transaminase: JGS08_17020, JGS08_25130.

Reaction sequence 4
1. Chorismate <=> Prephenate. Reaction R01715 (JGS08_24735, pheA), as in step 1 of reaction sequence 3.
2. Prephenate => L-Arogenate. Oxaloacetate + L-Arogenate <=> L-Aspartate + Prephenate (R01731, EC 2.6.1.57). Catalysed by aromatic-amino-acid transaminase: JGS08_17020, JGS08_25130.
3. L-Arogenate => L-Tyrosine. L-Arogenate + NAD+ <=> L-Tyrosine + CO2 + NADH + H+ (R00732, EC 1.3.1.43). Catalysed by cyclohexadieny/prephenate dehydrogenase / 3-phosphoshikimate 1-carboxyvinyltransferase: JGS08_06535.

Reaction sequence 5
1. Chorismate <=> Prephenate. Reaction R01715 (JGS08_24735, pheA), as in step 1 of reaction sequence 3.
2. Prephenate <=> 3-(4-Hydroxyphenyl)pyruvate. Prephenate + NAD+ <=> 3-(4-Hydroxyphenyl)pyruvate + CO2 + NADH + H+ (R01728, EC 1.3.1.12). Catalysed by cyclohexadieny/prephenate dehydrogenase / 3-phosphoshikimate 1-carboxyvinyltransferase: JGS08_06535.
3. 3-(4-Hydroxyphenyl)pyruvate <=> L-Tyrosine. L-Tyrosine + 2-Oxoglutarate <=> 3-(4-Hydroxyphenyl)pyruvate + L-Glutamate (R00734, EC 2.6.1.57, 2.6.1.9). Catalysed by histidinol-phosphate aminotransferase: JGS08_21625; aromatic-amino-acid transaminase: JGS08_17020, JGS08_25130.

Further reactions
* L-Arogenate => L-Phenylalanine. L-Arogenate <=> L-Phenylalanine + H2O + CO2 (R00691, EC 4.2.1.51, 4.2.1.91). Catalysed by cyclohexadienyl dehydratase: JGS08_19095; chorismate mutase / prephenate dehydratase: pheA.
* 3-Dehydroshikimate => 3,4-Dihydroxybenzoate. 3-Dehydroshikimate <=> 3,4-Dihydroxybenzoate + H2O (R01627, EC 4.2.1.118). Catalysed by 3-dehydroshikimate dehydratase: JGS08_16205.
* Shikimate <=> 3-Dehydroshikimate. Shikimate + PQQ <=> 3-Dehydroshikimate + PQQH2 (R02415, EC 1.1.5.8). Catalysed by quinate dehydrogenase (quinone): JGS08_15250.
* Shikimate <=> 3-Dehydroshikimate. Shikimate + NAD+ <=> 3-Dehydroshikimate + NADH + H+ (R06847, EC 1.1.1.24). Catalysed by quinate/shikimate dehydrogenase (NAD+): JGS08_16195.
* Indoleglycerol phosphate <=> Indole. Indoleglycerol phosphate <=> Indole + D-Glyceraldehyde 3-phosphate (R02340, EC 4.2.1.20). Catalysed by tryptophan synthase alpha chain: JGS08_27005; tryptophan synthase beta chain: trpB.
* Indole => L-Tryptophan. L-Serine + Indole <=> L-Tryptophan + H2O (R00674, EC 4.2.1.20). Catalysed by tryptophan synthase alpha chain: JGS08_27005; tryptophan synthase beta chain: trpB.
* L-Phenylalanine => L-Tyrosine. Tetrahydrobiopterin + L-Phenylalanine + Oxygen <=> Dihydrobiopterin + L-Tyrosine + H2O (R01795, EC 1.14.16.1). Catalysed by phenylalanine-4-hydroxylase: JGS08_06930.
* Quinate <=> 3-Dehydroquinate. Quinate + NAD+ <=> 3-Dehydroquinate + NADH + H+ (R01872, EC 1.1.1.24). Catalysed by quinate/shikimate dehydrogenase (NAD+): JGS08_16195.
* Quinate <=> 3-Dehydroquinate. Quinate + PQQ <=> PQQH2 + 3-Dehydroquinate (R01873, EC 1.1.5.8). Catalysed by quinate dehydrogenase (quinone): JGS08_15250.

Compounds on the reference map, across all species
Phosphoenolpyruvate; L-Tryptophan; L-Phenylalanine; L-Tyrosine; Anthranilate; 5-Phospho-alpha-D-ribose 1-diphosphate; Phenylpyruvate; 3,4-Dihydroxybenzoate; Chorismate; Prephenate; D-Erythrose 4-phosphate; Quinate; D-Fructose 1,6-bisphosphate; L-Aspartate 4-semialdehyde; Indole; Shikimate; 3-Hydroxybenzoate; L-Arogenate; 3-Dehydroquinate; D-Fructose 1-phosphate; 3-(4-Hydroxyphenyl)pyruvate; 5-O-(1-Carboxyvinyl)-3-phosphoshikimate; 1-(2-Carboxyphenylamino)-1-deoxy-D-ribulose 5-phosphate; 3-Dehydroshikimate; Shikimate 3-phosphate; Indoleglycerol phosphate; N-(5-Phospho-D-ribosyl)anthranilate; 2-Dehydro-3-deoxy-D-arabino-heptonate 7-phosphate; 6-Deoxy-5-ketofructose 1-phosphate; 2-Amino-3,7-dideoxy-D-threo-hept-6-ulosonic acid; L-Homophenylalanine; 2-Oxo-4-phenylbutyric acid; 2-Benzylmalic acid; 3-Benzylmalic acid; (4R,5R)-4,5-Dihydroxycyclohexa-1(6),2-diene-1-carboxylate

This pathway is Phenylalanine, tyrosine and tryptophan biosynthesis - Pseudomonas cannabina pv. alisalensis.
KEGG pathway pcab00400
Class: Metabolism > Amino acid metabolism

Modules complete in this genome
* Shikimate pathway, phosphoenolpyruvate + erythrose-4P => chorismate (M00022)
* Tryptophan biosynthesis, chorismate => tryptophan (M00023)
* Phenylalanine biosynthesis, chorismate => phenylpyruvate => phenylalanine (M00024)
* Tyrosine biosynthesis, chorismate => arogenate => tyrosine (M00040)

Related pathways
* Glycolysis / Gluconeogenesis; Pentose phosphate pathway; Ubiquinone and other terpenoid-quinone biosynthesis; Tyrosine metabolism; Phenylalanine metabolism; Benzoate degradation; Tryptophan metabolism; Carbon fixation by Calvin cycle; Folate biosynthesis; Biosynthesis of siderophore group nonribosomal peptides
